Organism: Magnolia biondii
Source: MapMan bin assignment (PLAZA 5.0)

Genes assigned to this bin (5):
MBI04_g09744_MAGBIO, MBI07_g35240_MAGBIO, MBI07_g44686_MAGBIO, MBI09_g21214_MAGBIO, MBI19_g13514_MAGBIO

MapMan bin: Protein modification > hydroxylation > prolyl hydroxylase
Identifier: 18.9.1
Parent bin: Protein modification > hydroxylation
